Organism: Fusarium circinatum. Proteins placed by automatic annotation (unreviewed entries).

Sub-pathway: phosphatidylglycerol from CDP-diacylglycerol
Step 1 of 2: CDP-diacylglycerol--glycerol-3-phosphate 1-phosphatidyltransferase (EC 2.7.8.5). Genes: FCIRC_1027 (A0A8H5UGM2)
  a CDP-1,2-diacyl-sn-glycerol + sn-glycerol 3-phosphate = a 1,2-diacyl-sn-glycero-3-phospho-(1'-sn-glycero-3'-phosphate) + CMP + H(+) [RHEA:12593]

Pathway: phosphatidylglycerol biosynthesis (phospholipid metabolism) in Fusarium circinatum.
